AGORA2 Pseudomonas fluorescens F113: Reactions with no subsystem
Organism: Pseudomonas fluorescens F113
2 reactions and 1 gene.

- NAD+ + L-proline <=> 1-pyrroline-2-carboxylate + 2 H+ + NADH in the cytoplasm. Delta 1-pyrroline-2-carboxylate reductase, reversible, encoded by 1114970.3.2855.peg.
- 0.0079397 10-Formyltetrahydrofolate + 0.0079397 2-Demethylmenaquinone 8 + 0.0079397 5-Methyltetrahydrofolate + 0.0079397 acyl carrier protein + 0.0018061 Peptidoglycan polymer (n subunits) + 0.0079397 Adenosylcobalamin + 0.26756 L-alanine + 0.0079397 S-Adenosyl-L-methionine + 0.1934 L-arginine + 0.14833 L-asparagine + 0.14833 L-aspartate + 41.2914 ATP + 0.0079397 calcium(2+) + 0.0079397 Chloride + 0.0085871 cardiolipin (tetraoctadecanoyl, n-C18:0) + 0.0085871 cardiolipin (14-methyl-hexadecanoyl, anteiso-C17) + 0.0085871 cardiolipin (15-methyl-hexadecanoyl, iso-C17) + 0.0079397 CoA + 0.0079397 Co2+ + 0.025039 core oligosaccharide lipid A + 0.026124 CTP + 0.0079397 Cu2+ + 0.056954 L-cysteine + 0.010533 dATP + 0.016337 dCTP + 0.016337 dGTP + DNA replication + 0.02504 dTDP-L-rhamnose + 0.010533 dTTP + 0.0079397 FAD + 0.0079397 Fe2+ + 0.0079397 Fe3+ + 0.261 L-glutamine + 0.261 L-glutamate + 0.40933 Glycine + 0.0079397 Reduced glutathione + 0.042403 GTP + 41.257 H+ + 0.081948 L-histidine + 0.27043 L-isoleucine + 0.0079397 potassium + 0.02504 KDO(2)-lipid IV(A) with laurate + 0.34746 L-leucine + 0.3237 L-lysine + 0.1135 L-methionine + 0.0079397 magnesium + 0.0079397 Mn2+ + 0.0079397 Menaquinone 8 + 0.0079397 NAD+ + 0.0079397 NADP+ + 0.0085871 phosphatidylethanolamine (dioctadecanoyl, n-C18:0) + 0.0085871 Phosphatidylethanolamine (14-methyl-hexadecanoyl, anteiso-C17) + 0.0085871 Phosphatidylethanolamine (15-methyl-hexadecanoyl, iso-C17) + 0.0085871 Phosphatidylglycerol (dioctadecanoyl, n-C18:0) + 0.0085871 Phosphatidylglycerol (14-methyl-hexadecanoyl, anteiso-C17) + 0.0085871 Phosphatidylglycerol (15-methyl-hexadecanoyl, iso-C17) + 0.17619 L-phenylalanine + 0.0079397 Protoheme + 0.16103 L-proline + Protein biosynthesis + 0.0079397 Putrescine + 0.0079397 Pyridoxal 5-phosphate + 0.0079397 Ubiquinone-8 + 0.0079397 Riboflavin + RNA transcription + 0.21675 L-serine + 0.0079397 Siroheme + 0.0079397 sulfate + 0.0079397 Spermidine + 0.0079397 5,6,7,8-Tetrahydrofolate + 0.0079397 Thiamine diphosphate + 0.18684 L-threonine + 0.054496 L-tryptophan + 0.11104 L-tyrosine + 0.0018061 Undecaprenyl diphosphate + 0.028225 UTP + 0.30772 L-valine + 0.0079397 Zinc => 0.0072242 Peptidoglycan polymer (n-1 subunits) + 41.257 ADP + 0.0079397 apoprotein + Produced biomass + 0.0079397 Cobinamide + 0.0079397 5,6-Dimethylbenzimidazole + 45.354 H2O + 41.2491 phosphate + 0.18489 Diphosphate in the cytoplasm. bio1, no gene assigned.